Adenosylcobalamin biosynthesis in Nocardia neocaledoniensis

Class: Cofactor biosynthesis. Proteins placed by automatic annotation (unreviewed entries).

Sub-pathway: cob(II)yrinate a,c-diamide from precorrin-2 (aerobic route)
Step 9 of 10: hydrogenobyrinic acid a,c-diamide synthase (glutamine-hydrolyzing) (EC 6.3.5.9). Genes: cobB (DFR69_101618, A0A317P4S3)
  hydrogenobyrinate + 2 L-glutamine + 2 ATP + 2 H2O = hydrogenobyrinate a,c-diamide + 2 L-glutamate + 2 ADP + 2 phosphate + 2 H(+) [RHEA:12544]

Sub-pathway: adenosylcobalamin from cob(II)yrinate a,c-diamide
Step 2 of 7: corrinoid adenosyltransferase (EC 2.5.1.17). Genes: DFR69_12433 (A0A317N1R9)
  2 cob(II)alamin + reduced [electron-transfer flavoprotein] + 2 ATP = 2 adenosylcob(III)alamin + 2 triphosphate + oxidized [electron-transfer flavoprotein] + 3 H(+) [RHEA:28671]
  2 cob(II)yrinate a,c diamide + reduced [electron-transfer flavoprotein] + 2 ATP = 2 adenosylcob(III)yrinate a,c-diamide + 2 triphosphate + oxidized [electron-transfer flavoprotein] + 3 H(+) [RHEA:11528]
Step 5 of 7: adenosylcobinamide-phosphate guanylyltransferase (EC 2.7.7.62); adenosylcobinamide kinase (EC 2.7.1.156). Genes: DFR69_114109 (A0A317N4Z5)
  adenosylcob(III)inamide phosphate + GTP + H(+) = adenosylcob(III)inamide-GDP + diphosphate [RHEA:22712]
  adenosylcob(III)inamide + ATP = adenosylcob(III)inamide phosphate + ADP + H(+) [RHEA:15769]
  adenosylcob(III)inamide + GTP = adenosylcob(III)inamide phosphate + GDP + H(+) [RHEA:15765]
Step 7 of 7: adenosylcobinamide-GDP ribazoletransferase (EC 2.7.8.26). Genes: cobS (DFR69_114111, A0A317N4V3)
  alpha-ribazole 5'-phosphate + adenosylcob(III)inamide-GDP = adenosylcob(III)alamin 5'-phosphate + GMP + H(+) [RHEA:23560]
  alpha-ribazole + adenosylcob(III)inamide-GDP = adenosylcob(III)alamin + GMP + H(+) [RHEA:16049]

Not placed at a step:
Other members. Genes: DFR69_117114 (A0A317N297), DFR69_117113 (A0A317N2B3), DFR69_117109 (A0A317N2L2), DFR69_117111 (A0A317N7C5), cobD (DFR69_111166, A0A317N7D7), DFR69_10936 (A0A317NA02), cobQ (DFR69_101627, A0A317P1G9)
